Regulon: evm.TU.supercontig_209.3 targets
Species: Carica papaya
Database: PlantRegMap
Method: promoter motif matches that lie in conserved elements or pass the FunTFBS conservation filter

Targets with a functional binding site (FunTFBS) (18):
evm.TU.supercontig_1.100, evm.TU.supercontig_122.14, evm.TU.supercontig_129.24, evm.TU.supercontig_130.1, evm.TU.supercontig_141.16, evm.TU.supercontig_1565.1, evm.TU.supercontig_165.41, evm.TU.supercontig_193.15, evm.TU.supercontig_21.107, evm.TU.supercontig_25.49, evm.TU.supercontig_25.94, evm.TU.supercontig_26.204, evm.TU.supercontig_37.186, evm.TU.supercontig_6.176, evm.TU.supercontig_64.11, evm.TU.supercontig_66.82, evm.TU.supercontig_7.15, evm.TU.supercontig_8.103

Targets with a motif in a conserved element (161):
evm.TU.supercontig_73.77, evm.TU.supercontig_9.241, evm.TU.supercontig_129.22, evm.TU.supercontig_85.102, evm.TU.supercontig_20.188, evm.TU.supercontig_112.42, evm.TU.supercontig_65.156, evm.TU.supercontig_75.54, evm.TU.supercontig_263.11, evm.TU.supercontig_1240.1, evm.TU.supercontig_228.9, evm.TU.supercontig_343.2, evm.TU.supercontig_146.25, evm.TU.supercontig_200.2, evm.TU.supercontig_11.30, evm.TU.supercontig_3.214, evm.TU.supercontig_72.53, evm.TU.supercontig_14.133, evm.TU.supercontig_2144.1, evm.TU.supercontig_27.138, evm.TU.supercontig_6.232, evm.TU.supercontig_51.138, evm.TU.supercontig_25.30, evm.TU.supercontig_53.166, evm.TU.supercontig_1337.1,
evm.TU.supercontig_77.8, evm.TU.supercontig_9.135, evm.TU.supercontig_1.412, evm.TU.supercontig_609.4, evm.TU.supercontig_191.2, evm.TU.supercontig_12.136, evm.TU.supercontig_14.36, evm.TU.supercontig_73.89, evm.TU.supercontig_4.114, evm.TU.supercontig_53.111, evm.TU.supercontig_79.25, evm.TU.supercontig_34.198, evm.TU.supercontig_62.47, evm.TU.supercontig_3.300, evm.TU.supercontig_36.17, evm.TU.supercontig_119.15, evm.TU.supercontig_2253.1, evm.TU.supercontig_48.177, evm.TU.supercontig_67.77, evm.TU.supercontig_9.48, evm.TU.supercontig_12.233, evm.TU.supercontig_18.1, gevm.TU.contig_28082.1, evm.TU.supercontig_217.23, evm.TU.supercontig_15.7,
evm.TU.supercontig_53.66, evm.TU.supercontig_418.5, evm.TU.supercontig_74.93, evm.TU.supercontig_167.9, evm.TU.contig_28422, evm.TU.supercontig_5.279, evm.TU.supercontig_145.2, evm.TU.supercontig_6.225, evm.TU.supercontig_29.64, evm.TU.supercontig_62.147, evm.TU.supercontig_209.19, evm.TU.supercontig_9.49, evm.TU.supercontig_55.148, evm.TU.supercontig_1.2, evm.TU.supercontig_157.59, evm.TU.supercontig_131.61, evm.TU.supercontig_157.44, evm.TU.supercontig_26.50, evm.TU.supercontig_3.195, evm.TU.supercontig_245.5, evm.TU.supercontig_13.133, evm.TU.supercontig_120.59, evm.TU.supercontig_15.20, evm.TU.supercontig_7.134, evm.TU.supercontig_1.336,
evm.TU.supercontig_8.90, evm.TU.supercontig_217.1, evm.TU.supercontig_113.29, evm.TU.supercontig_1160.1, evm.TU.supercontig_5.359, evm.TU.supercontig_209.1, evm.TU.supercontig_50.134, evm.TU.supercontig_53.117, evm.TU.supercontig_2.431, evm.TU.supercontig_19.225, evm.TU.supercontig_95.38, evm.TU.supercontig_96.51, evm.TU.supercontig_28.128, evm.TU.supercontig_1079.2, evm.TU.supercontig_19.172, evm.TU.supercontig_86.75, evm.TU.supercontig_44.126, evm.TU.supercontig_216.12, evm.TU.supercontig_34.221, evm.TU.supercontig_170.58, evm.TU.supercontig_62.144, evm.TU.supercontig_216.4, evm.TU.supercontig_828.1, evm.TU.supercontig_48.181, evm.TU.supercontig_87.106,
evm.TU.supercontig_171.22, evm.TU.supercontig_11.144, evm.TU.supercontig_44.29, evm.TU.supercontig_33.17, evm.TU.supercontig_67.78, evm.TU.supercontig_109.43, evm.TU.supercontig_170.44, evm.TU.supercontig_50.129, evm.TU.supercontig_2112.2, evm.TU.supercontig_79.33, evm.TU.supercontig_169.26, evm.TU.supercontig_85.130, evm.TU.supercontig_52.37, evm.TU.supercontig_119.55, evm.TU.supercontig_16.58, evm.TU.supercontig_26.124, evm.TU.supercontig_7.74, evm.TU.supercontig_48.60, evm.TU.supercontig_116.5, evm.TU.supercontig_6.4, evm.TU.supercontig_18.187, evm.TU.supercontig_1.220, evm.TU.supercontig_3.254, evm.TU.supercontig_46.88, evm.TU.supercontig_12.219,
evm.TU.supercontig_11.60, evm.TU.supercontig_97.46, evm.TU.supercontig_5.101, evm.TU.supercontig_71.17, evm.TU.supercontig_114.15, evm.TU.supercontig_1383.1, evm.TU.supercontig_30.79, evm.TU.supercontig_6.348, evm.TU.supercontig_112.52, evm.TU.supercontig_48.178, evm.TU.supercontig_157.11, evm.TU.supercontig_6.189, evm.TU.supercontig_77.24, evm.TU.supercontig_96.34, evm.TU.supercontig_21.224, evm.TU.supercontig_55.55, evm.TU.supercontig_52.151, evm.TU.supercontig_13.300, evm.TU.supercontig_13.69, evm.TU.supercontig_3.110, evm.TU.supercontig_78.34, evm.TU.supercontig_25.127, evm.TU.supercontig_14.6, evm.TU.supercontig_3.400, evm.TU.supercontig_7.63,
evm.TU.supercontig_3.145, evm.TU.supercontig_74.43, evm.TU.supercontig_48.59, evm.TU.supercontig_37.127, evm.TU.supercontig_48.134, evm.TU.supercontig_302.2, evm.TU.supercontig_65.70, evm.TU.supercontig_106.84, evm.TU.supercontig_51.139, evm.TU.supercontig_3.255, evm.TU.supercontig_59.117
